One subsystem of AGORA2 Flavobacterium cheniae CGMCC 16844, a genome-scale metabolic model of Flavobacterium cheniae CGMCC 16844, version 2.01: 13 reactions and 16 genes.

- L-aspartate + ATP => 4-Phospho-L-aspartate + ADP in the cytosol. aspartate kinase, irreversible, encoded by Flavobacterium_cheniae_CGMCC_16844__.RAST.CDS.1795 or Flavobacterium_cheniae_CGMCC_16844__.RAST.CDS.1649 or Flavobacterium_cheniae_CGMCC_16844__.RAST.CDS.1648.
- L-Aspartate 4-semialdehyde + NADP+ + phosphate <=> 4-Phospho-L-aspartate + H+ + NADPH in the cytosol. aspartate-semialdehyde dehydrogenase (EC 1.2.1.11), encoded by Flavobacterium_cheniae_CGMCC_16844__.RAST.CDS.2392. MetaNetX MNXR832.
- L-homoserine + NAD+ <=> L-Aspartate 4-semialdehyde + H+ + NADH in the cytosol. homoserine dehydrogenase (NADH) (EC 1.1.1.3), encoded by Flavobacterium_cheniae_CGMCC_16844__.RAST.CDS.1648 or Flavobacterium_cheniae_CGMCC_16844__.RAST.CDS.1649. MetaNetX MNXR3044.
- L-homoserine + NADP+ <=> L-Aspartate 4-semialdehyde + H+ + NADPH in the cytosol. homoserine dehydrogenase (NADPH) (EC 1.1.1.3), encoded by Flavobacterium_cheniae_CGMCC_16844__.RAST.CDS.1648 or Flavobacterium_cheniae_CGMCC_16844__.RAST.CDS.1649. MetaNetX MNXR3045.
- 3-Phospho-D-glycerate + NAD+ <=> 3-phosphonatooxypyruvate(3-) + H+ + NADH in the cytosol. 3-Phospho-D-glycerateNAD+ 2-oxidoreductase (EC 1.1.1.95), encoded by Flavobacterium_cheniae_CGMCC_16844__.RAST.CDS.1347 or Flavobacterium_cheniae_CGMCC_16844__.RAST.CDS.1890. MetaNetX MNXR4184.
- 3-phosphonatooxypyruvate(3-) + L-glutamate => 2-Oxoglutarate + O-Phospho-L-serine in the cytosol. Phosphoserine Transaminase (EC 2.6.1.52), encoded by Flavobacterium_cheniae_CGMCC_16844__.RAST.CDS.1891. Rhea 14332; KEGG R04173; MetaNetX MNXR103225.
- H2O + O-Phospho-L-serine => phosphate + L-serine in the cytosol. Phosphoserine Phosphatase (L-Serine) (EC 3.1.3.3), encoded by Flavobacterium_cheniae_CGMCC_16844__.RAST.CDS.185. Rhea 21211; KEGG R00582; MetaNetX MNXR103260.
- L-serine + 5,6,7,8-Tetrahydrofolate <=> Glycine + H2O + 5,10-Methylenetetrahydrofolate in the cytosol. Glycine Hydroxymethyltransferase, Reversible (EC 2.1.2.1), encoded by Flavobacterium_cheniae_CGMCC_16844__.RAST.CDS.412. Rhea 15484; KEGG R00945; MetaNetX MNXR100142.
- Glycine + H+ + Lipoylprotein => S-Aminomethyldihydrolipoylprotein + CO2 in the cytosol. glycine-cleavage complex (EC 1.4.4.2), encoded by Flavobacterium_cheniae_CGMCC_16844__.RAST.CDS.716. MetaNetX MNXR55549.
- S-Aminomethyldihydrolipoylprotein + 5,6,7,8-Tetrahydrofolate => Dihydrolipolprotein + 5,10-Methylenetetrahydrofolate + Ammonium in the cytosol. glycine cleavage complex (EC 2.1.2.10), encoded by Flavobacterium_cheniae_CGMCC_16844__.RAST.CDS.838 and Flavobacterium_cheniae_CGMCC_16844__.RAST.CDS.219. MetaNetX MNXR82977.
- Dihydrolipolprotein + NAD+ => H+ + Lipoylprotein + NADH in the cytosol. glycine-cleavage complex (EC 1.8.1.4), encoded by Flavobacterium_cheniae_CGMCC_16844__.RAST.CDS.374 or (Flavobacterium_cheniae_CGMCC_16844__.RAST.CDS.838 and Flavobacterium_cheniae_CGMCC_16844__.RAST.CDS.716) or (unknown gene and Flavobacterium_cheniae_CGMCC_16844__.RAST.CDS.838 and unknown gene). MetaNetX MNXR2572.
- Acetyl-CoA + Glycine <=> L-2-amino-3-oxobutanoic acid + CoA in the cytosol. glycine C-acetyltransferase (EC 2.3.1.29), encoded by Flavobacterium_cheniae_CGMCC_16844__.RAST.CDS.2142 or Flavobacterium_cheniae_CGMCC_16844__.RAST.CDS.2433. MetaNetX MNXR69171.
- L-threonine => 2-Oxobutanoate + Ammonium in the cytosol. L-Threonine Deaminase (EC 4.3.1.19), encoded by Flavobacterium_cheniae_CGMCC_16844__.RAST.CDS.2516. KEGG R00996; MetaNetX MNXR104714.

Genes: Flavobacterium_cheniae_CGMCC_16844__.RAST.CDS.2392, Flavobacterium_cheniae_CGMCC_16844__.RAST.CDS.1795, Flavobacterium_cheniae_CGMCC_16844__.RAST.CDS.1649, Flavobacterium_cheniae_CGMCC_16844__.RAST.CDS.1648, Flavobacterium_cheniae_CGMCC_16844__.RAST.CDS.716, Flavobacterium_cheniae_CGMCC_16844__.RAST.CDS.838, Flavobacterium_cheniae_CGMCC_16844__.RAST.CDS.219, Flavobacterium_cheniae_CGMCC_16844__.RAST.CDS.374, Flavobacterium_cheniae_CGMCC_16844__.RAST.CDS.412, Flavobacterium_cheniae_CGMCC_16844__.RAST.CDS.2142, Flavobacterium_cheniae_CGMCC_16844__.RAST.CDS.2433, Flavobacterium_cheniae_CGMCC_16844__.RAST.CDS.1347, Flavobacterium_cheniae_CGMCC_16844__.RAST.CDS.1890, Flavobacterium_cheniae_CGMCC_16844__.RAST.CDS.1891, Flavobacterium_cheniae_CGMCC_16844__.RAST.CDS.185, Flavobacterium_cheniae_CGMCC_16844__.RAST.CDS.2516

Subsystem: Glycine, serine, alanine, and threonine metabolism